Organism: Solanum tuberosum
Source: MapMan bin assignment (PLAZA 5.0)

Genes assigned to this bin (1):
- LOC102592045 (pentatricopeptide repeat-containing protein At1g59720, chloroplastic/mitochondrial)

MapMan bin: RNA processing > organelle machinery > RNA modification > C-to-U RNA editing > PPR-type RNA editing factor activities > RNA editing factor (CRR28)
Identifier: 16.11.3.3.4.46
Parent bin: RNA processing > organelle machinery > RNA modification > C-to-U RNA editing > PPR-type RNA editing factor activities
